# Amino acid metabolism > glutamate group amino acid biosynthesis > glutamate-derived amino acids > proline > alternative pathway > ornithine aminotransferase

Organism: Manihot esculenta
Source: MapMan bin assignment (MapMan store resource 540)

Genes assigned to this bin (2):
- LOC110602215 (ornithine aminotransferase, mitochondrial)
- LOC110605244 (ornithine aminotransferase, mitochondrial)

Identifier: 4.1.1.4.2.2
Parent bin: Amino acid metabolism > glutamate group amino acid biosynthesis > glutamate-derived amino acids > proline > alternative pathway
